# Protein homeostasis > proteolysis > metallopeptidase activities > aminopeptidase activities > M20-class IAA-amino acid hydrolase

Organism: Zea mays
Source: MapMan bin assignment (PLAZA 5.0)

Genes assigned to this bin (9):
LOC100191730, LOC100272708, LOC100274316, LOC100274355, LOC100282144, LOC100284479, LOC100285766, LOC100304432, LOC100383476

Identifier: 19.4.5.6.6
Parent bin: Protein homeostasis > proteolysis > metallopeptidase activities > aminopeptidase activities
